Organism: Rattus norvegicus (translated from human by orthology)

Regulation collected from pathway and interaction resources:
Binding partners, no direction known: Xrcc6 [HPRD, SPIKE; PMID 16169070]

Target: A6K931
Identifier: A6K931